A KEGG organism pathway
Organism: Hyperthermus butylicus (Prokaryotes > Archaea > Thermoproteota > Hyperthermus)
The steps and any description are KEGG's general ones. This genome's genes are matched to them by orthology.

Reaction sequence 1 (genes listed for only part of it)
(1) GTP => 2,5-Diamino-6-(5-phospho-D-ribosylamino)pyrimidin-4(3H)-one. Reaction R00425. No gene is listed for this step.
(2) 2,5-Diamino-6-(5-phospho-D-ribosylamino)pyrimidin-4(3H)-one => 2,5-Diamino-6-(5-phospho-D-ribitylamino)pyrimidin-4(3H)-one. 2,5-Diamino-6-(5-phospho-D-ribosylamino)pyrimidin-4(3H)-one + NADH + H+ <=> 2,5-Diamino-6-(5-phospho-D-ribitylamino)pyrimidin-4(3H)-one + NAD+ (R09375, EC 1.1.1.302). Catalysed by 2,5-diamino-6-(ribosylamino)-4(3H)-pyrimidinone 5'-phosphate reductase: Hbut_0557. Alternatively: 2,5-Diamino-6-(5-phospho-D-ribosylamino)pyrimidin-4(3H)-one + NADPH + H+ <=> 2,5-Diamino-6-(5-phospho-D-ribitylamino)pyrimidin-4(3H)-one + NADP+ (R09376, EC 1.1.1.302). Catalysed by 2,5-diamino-6-(ribosylamino)-4(3H)-pyrimidinone 5'-phosphate reductase: Hbut_0557.
(3) 2,5-Diamino-6-(5-phospho-D-ribitylamino)pyrimidin-4(3H)-one => 5-Amino-6-(5'-phospho-D-ribitylamino)uracil. Reaction R09377. No gene is listed for this step.
(4) 5-Amino-6-(5'-phospho-D-ribitylamino)uracil => 5-Amino-6-(1-D-ribitylamino)uracil. Reaction R07280. No gene is listed for this step.
(5) New starting compound: D-Ribulose 5-phosphate => L-3,4-Dihydroxybutan-2-one 4-phosphate. D-Ribulose 5-phosphate <=> L-3,4-Dihydroxybutan-2-one 4-phosphate + Formate (R07281, EC 4.1.99.12). Catalysed by 3,4-dihydroxy 2-butanone 4-phosphate synthase: Hbut_0558.
(6) 5-Amino-6-(1-D-ribitylamino)uracil + L-3,4-Dihydroxybutan-2-one 4-phosphate => 6,7-Dimethyl-8-(D-ribityl)lumazine. 5-Amino-6-(1-D-ribitylamino)uracil + L-3,4-Dihydroxybutan-2-one 4-phosphate <=> 6,7-Dimethyl-8-(D-ribityl)lumazine + 2 H2O + Orthophosphate (R04457, EC 2.5.1.78). Catalysed by 6,7-dimethyl-8-ribityllumazine synthase: Hbut_0560.
(7) 6,7-Dimethyl-8-(D-ribityl)lumazine => Riboflavin. 2 6,7-Dimethyl-8-(D-ribityl)lumazine <=> Riboflavin + 5-Amino-6-(1-D-ribitylamino)uracil (R00066, EC 2.5.1.9). Catalysed by riboflavin synthase: Hbut_0559.
(8) Riboflavin => FMN. Reaction R00549. No gene is listed for this step.
(9) FMN => FAD. ATP + FMN <=> Diphosphate + FAD (R00161, EC 2.7.7.2). Catalysed by FAD synthetase: Hbut_0060.

Further reactions
Riboflavin => FMN. CTP + Riboflavin <=> CDP + FMN (R08574, EC 2.7.1.161). Catalysed by riboflavin kinase, archaea type: Hbut_0506.
FMN => Reduced FMN. Reduced FMN + NAD+ <=> FMN + NADH + H+ (R05705, EC 1.5.1.39). Catalysed by FMN reductase [NAD(P)H]: Hbut_1016.
Dimethylallyl phosphate + Reduced FMN => Prenylated FMNH2. Dimethylallyl phosphate + Reduced FMN <=> Prenylated FMNH2 + Orthophosphate (R11225, EC 2.5.1.129). Catalysed by flavin prenyltransferase: Hbut_0043.
FMN => Reduced FMN. Reduced FMN + NADP+ <=> FMN + NADPH + H+ (R05706, EC 1.5.1.39). Catalysed by FMN reductase [NAD(P)H]: Hbut_1016.
Dimethylallyl diphosphate => Dimethylallyl phosphate. Dimethylallyl diphosphate + H2O <=> Dimethylallyl phosphate + Orthophosphate (R12896, EC 3.6.1.-). Catalysed by ADP-ribose diphosphatase: Hbut_0169.

The pathway described above: Riboflavin metabolism - Hyperthermus butylicus
KEGG pathway hbu00740
Class: Metabolism > Metabolism of cofactors and vitamins
